Organism: Thalassobacillus cyri. Proteins placed by automatic annotation (unreviewed entries).

Sub-pathway: alpha-ribazole from 5,6-dimethylbenzimidazole
Step 1 of 2: nicotinate-nucleotide--dimethylbenzimidazole phosphoribosyltransferase (EC 2.4.2.21). Genes: cobT (SAMN05421743_101110, A0A1H3VNM9)
  5,6-dimethylbenzimidazole + nicotinate beta-D-ribonucleotide = alpha-ribazole 5'-phosphate + nicotinate + H(+) [RHEA:11196]

Pathway: alpha-ribazole biosynthesis (nucleoside biosynthesis) in Thalassobacillus cyri.
